# Peptidoglycan biosynthesis - Campylobacter upsaliensis
KEGG pathway cux00550
Organism: Campylobacter upsaliensis (Prokaryotes > Bacteria > Campylobacterota > Campylobacter)
Projected from a reference pathway through KEGG orthologs, so not all of it need apply to this organism.
Class: Metabolism > Glycan biosynthesis and metabolism

Peptidoglycan is a macromolecule made of long aminosugar strands cross-linked by short peptides. It forms the cell wall in bacteria surrounding the cytoplasmic membrane. The glycan strands are typically comprised of repeating N-acetylglucosamine (GlcNAc) and N-acetylmuramic acid (MurNAc) disaccharides. Each MurNAc is linked to a peptide of three to five amino acid residues. Disaccharide subunits are first assembled on the cytoplasmic side of the bacterial membrane on a polyisoprenoid anchor (lipid I and II). Polymerization of disaccharide subunits by transglycosylases and cross-linking of glycan strands by transpeptidases occur on the other side of the membrane. Bacterial cell wall biosynthesis inhibitors form a major class of antibiotics.

## Reactions
* UDP-N-acetyl-alpha-D-glucosamine => UDP-N-acetyl-3-(1-carboxyvinyl)-D-glucosamine. Phosphoenolpyruvate + UDP-N-acetyl-alpha-D-glucosamine <=> UDP-N-acetyl-3-(1-carboxyvinyl)-D-glucosamine + Orthophosphate (R00660, EC 2.5.1.7). Catalysed by UDP-N-acetylglucosamine 1-carboxyvinyltransferase: murA (CUP3940_0657).
* UDP-N-acetyl-3-(1-carboxyvinyl)-D-glucosamine => UDP-N-acetylmuramate. UDP-N-acetylmuramate + NAD+ <=> UDP-N-acetyl-3-(1-carboxyvinyl)-D-glucosamine + NADH + H+ (R03191, EC 1.3.1.98). Catalysed by UDP-N-acetylmuramate dehydrogenase: murB (CUP3940_1559).
* UDP-N-acetylmuramate => UDP-N-acetylmuramoyl-L-alanine. ATP + UDP-N-acetylmuramate + L-Alanine <=> ADP + Orthophosphate + UDP-N-acetylmuramoyl-L-alanine (R03193, EC 6.3.2.8). Catalysed by UDP-N-acetylmuramate--alanine ligase: murC (CUP3940_1050).
* UDP-N-acetylmuramoyl-L-alanine => UDP-N-acetylmuramoyl-L-alanyl-D-glutamate. ATP + UDP-N-acetylmuramoyl-L-alanine + D-Glutamate <=> ADP + Orthophosphate + UDP-N-acetylmuramoyl-L-alanyl-D-glutamate (R02783, EC 6.3.2.9). Catalysed by UDP-N-acetylmuramoylalanine--D-glutamate ligase: murD (CUP3940_1153).
* UDP-N-acetylmuramoyl-L-alanyl-gamma-D-glutamyl-L-lysine + D-Alanyl-D-alanine => UDPMurNAc(oyl-L-Ala-D-gamma-Glu-L-Lys-D-Ala-D-Ala). ATP + UDP-N-acetylmuramoyl-L-alanyl-gamma-D-glutamyl-L-lysine + D-Alanyl-D-alanine <=> ADP + Orthophosphate + UDPMurNAc(oyl-L-Ala-D-gamma-Glu-L-Lys-D-Ala-D-Ala) (R04573, EC 6.3.2.10). Catalysed by UDP-N-acetylmuramoyl-tripeptide--D-alanyl-D-alanine ligase: murF (CUP3940_0467).
* UDPMurNAc(oyl-L-Ala-D-gamma-Glu-L-Lys-D-Ala-D-Ala) + di-trans,poly-cis-Undecaprenyl phosphate => MurAc(oyl-L-Ala-D-gamma-Glu-L-Lys-D-Ala-D-Ala)-diphospho-undecaprenol. UDPMurNAc(oyl-L-Ala-D-gamma-Glu-L-Lys-D-Ala-D-Ala) + di-trans,poly-cis-Undecaprenyl phosphate <=> UMP + MurAc(oyl-L-Ala-D-gamma-Glu-L-Lys-D-Ala-D-Ala)-diphospho-undecaprenol (R05629, EC 2.7.8.13). Catalysed by phospho-N-acetylmuramoyl-pentapeptide-transferase: mraY (CUP3940_1022).
* MurAc(oyl-L-Ala-D-gamma-Glu-L-Lys-D-Ala-D-Ala)-diphospho-undecaprenol => Undecaprenyl-diphospho-N-acetylmuramoyl-(N-acetylglucosamine)-L-alanyl-gamma-D-glutamyl-L-lysyl-D-alanyl-D-alanine. MurAc(oyl-L-Ala-D-gamma-Glu-L-Lys-D-Ala-D-Ala)-diphospho-undecaprenol + UDP-N-acetyl-alpha-D-glucosamine <=> Undecaprenyl-diphospho-N-acetylmuramoyl-(N-acetylglucosamine)-L-alanyl-gamma-D-glutamyl-L-lysyl-D-alanyl-D-alanine + UDP (R05662, EC 2.4.1.227). Catalysed by UDP-N-acetylglucosamine--N-acetylmuramyl-(pentapeptide) pyrophosphoryl-undecaprenol N-acetylglucosamine transferase: murG (CUP3940_0488).
* UDP-N-acetylmuramoyl-L-alanyl-D-glutamate => UDP-N-acetylmuramoyl-L-alanyl-gamma-D-glutamyl-meso-2,6-diaminopimelate. ATP + UDP-N-acetylmuramoyl-L-alanyl-D-glutamate + meso-2,6-Diaminoheptanedioate <=> ADP + Orthophosphate + UDP-N-acetylmuramoyl-L-alanyl-gamma-D-glutamyl-meso-2,6-diaminopimelate (R02788, EC 6.3.2.13). Catalysed by UDP-N-acetylmuramoyl-L-alanyl-D-glutamate--2,6-diaminopimelate ligase: murE (CUP3940_1407).
* UDP-N-acetylmuramoyl-L-alanyl-gamma-D-glutamyl-meso-2,6-diaminopimelate + D-Alanyl-D-alanine => UDP-N-acetylmuramoyl-L-alanyl-D-glutamyl-6-carboxy-L-lysyl-D-alanyl-D-alanine. ATP + UDP-N-acetylmuramoyl-L-alanyl-gamma-D-glutamyl-meso-2,6-diaminopimelate + D-Alanyl-D-alanine <=> ADP + Orthophosphate + UDP-N-acetylmuramoyl-L-alanyl-D-glutamyl-6-carboxy-L-lysyl-D-alanyl-D-alanine (R04617, EC 6.3.2.10). Catalysed by UDP-N-acetylmuramoyl-tripeptide--D-alanyl-D-alanine ligase: murF.
* UDP-N-acetylmuramoyl-L-alanyl-D-glutamyl-6-carboxy-L-lysyl-D-alanyl-D-alanine + di-trans,poly-cis-Undecaprenyl phosphate => Undecaprenyl-diphospho-N-acetylmuramoyl-L-alanyl-D-glutamyl-meso-2,6-diaminopimeloyl-D-alanyl-D-alanine. UDP-N-acetylmuramoyl-L-alanyl-D-glutamyl-6-carboxy-L-lysyl-D-alanyl-D-alanine + di-trans,poly-cis-Undecaprenyl phosphate <=> UMP + Undecaprenyl-diphospho-N-acetylmuramoyl-L-alanyl-D-glutamyl-meso-2,6-diaminopimeloyl-D-alanyl-D-alanine (R05630, EC 2.7.8.13). Catalysed by phospho-N-acetylmuramoyl-pentapeptide-transferase: mraY.
* Undecaprenyl-diphospho-N-acetylmuramoyl-L-alanyl-D-glutamyl-meso-2,6-diaminopimeloyl-D-alanyl-D-alanine => Undecaprenyl-diphospho-N-acetylmuramoyl-(N-acetylglucosamine)-L-alanyl-D-glutamyl-meso-2,6-diaminopimeloyl-D-alanyl-D-alanine. Undecaprenyl-diphospho-N-acetylmuramoyl-L-alanyl-D-glutamyl-meso-2,6-diaminopimeloyl-D-alanyl-D-alanine + UDP-N-acetyl-alpha-D-glucosamine <=> Undecaprenyl-diphospho-N-acetylmuramoyl-(N-acetylglucosamine)-L-alanyl-D-glutamyl-meso-2,6-diaminopimeloyl-D-alanyl-D-alanine + UDP (R05032, EC 2.4.1.227). Catalysed by UDP-N-acetylglucosamine--N-acetylmuramyl-(pentapeptide) pyrophosphoryl-undecaprenol N-acetylglucosamine transferase: murG.
* UDP-N-acetyl-3-(1-carboxyvinyl)-D-glucosamine => UDP-N-acetylmuramate. UDP-N-acetylmuramate + NADP+ <=> UDP-N-acetyl-3-(1-carboxyvinyl)-D-glucosamine + NADPH + H+ (R03192, EC 1.3.1.98). Catalysed by UDP-N-acetylmuramate dehydrogenase: murB.
* D-Alanine <=> D-Alanyl-D-alanine. ATP + 2 D-Alanine <=> ADP + Orthophosphate + D-Alanyl-D-alanine (R01150, EC 6.3.2.4). Catalysed by D-alanine-D-alanine ligase: ddlA (CUP3940_0470).
* trans,trans-Farnesyl diphosphate => di-trans,poly-cis-Undecaprenyl diphosphate. trans,trans-Farnesyl diphosphate + 8 Isopentenyl diphosphate <=> di-trans,poly-cis-Undecaprenyl diphosphate + 8 Diphosphate (R06447, EC 2.5.1.31). Catalysed by undecaprenyl diphosphate synthase: ispU (CUP3940_0768).
* di-trans,poly-cis-Undecaprenyl diphosphate => di-trans,poly-cis-Undecaprenyl phosphate. di-trans,poly-cis-Undecaprenyl diphosphate + H2O <=> di-trans,poly-cis-Undecaprenyl phosphate + Orthophosphate (R05627, EC 3.6.1.27). Catalysed by undecaprenyl-diphosphatase: bacA (CUP3940_1632).

## Other genes on the map
* pbpA (CUP3940_0363): penicillin-binding protein 1A [K05366; EC 2.4.99.28, 3.4.16.4]
* ftsW (CUP3940_0489): cell division protein, FtsW/RodA/SpoVE family [K03588; EC 2.4.99.28]
* rodA (CUP3940_1189): rod shape-determining protein [K05837; EC 2.4.99.28]
* mrdA (CUP3940_0831): penicillin-binding protein 2 [K05515; EC 3.4.16.4]
* ftsI (CUP3940_0753): cell division protein FtsI / penicillin-binding protein [K03587; EC 3.4.16.4]
